Pathway: Cationic antimicrobial peptide (CAMP) resistance - Skermanella cutis
KEGG pathway skt01503
Organism: Skermanella cutis (Prokaryotes > Bacteria > Alphaproteobacteria > Skermanella)
Genes are placed on KEGG's reference pathway by orthology. The organism may not use every step.
Class: Human Diseases > Drug resistance: antimicrobial

## Interactions and regulation (reference wiring, genes placed by orthology)
IGS68_11385 [prtC] inhibits LL-37.
IGS68_06515 [acrA] group (IGS68_06515 [acrA], IGS68_09590 [acrA], IGS68_12875 [acrA], IGS68_18150 [acrA], IGS68_19605 [acrA], IGS68_21025 [acrA], IGS68_23290 [acrA], IGS68_31290 [acrA]) binds IGS68_06520 [acrB] group (IGS68_06520 [acrB], IGS68_09585 [acrB], IGS68_12870 [acrB], IGS68_18155 [acrB], IGS68_19610 [acrB], IGS68_21030 [acrB], IGS68_23295 [acrB], IGS68_31295 [acrB]).
The complex of IGS68_06515 [acrA] group + IGS68_06520 [acrB] group binds IGS68_12285 [tolC] group (IGS68_12285 [tolC], IGS68_12290 [tolC], IGS68_12295 [tolC], IGS68_12695 [tolC]).
lpxA activates KDO2-lipid A.

## Genes
IGS68_11385: hypothetical protein [K01406; EC 3.4.24.40]
IGS68_07400: N-acetylmuramoyl-L-alanine amidase [K01448; EC 3.5.1.28]
IGS68_18325: N-acetylmuramoyl-L-alanine amidase [K01448; EC 3.5.1.28]
IGS68_03790: DegQ family serine endoprotease [K04771; EC 3.4.21.107]
IGS68_11705: DegQ family serine endoprotease [K04771; EC 3.4.21.107]
IGS68_12350: DegQ family serine endoprotease [K04771; EC 3.4.21.107]
IGS68_06515: efflux RND transporter periplasmic adaptor subunit [K03585]
IGS68_09590: efflux RND transporter periplasmic adaptor subunit [K03585]
IGS68_12875: efflux RND transporter periplasmic adaptor subunit [K03585]
IGS68_18150: efflux RND transporter periplasmic adaptor subunit [K03585]
IGS68_19605: efflux RND transporter periplasmic adaptor subunit [K03585]
IGS68_21025: efflux RND transporter periplasmic adaptor subunit [K03585]
IGS68_23290: efflux RND transporter periplasmic adaptor subunit [K03585]
IGS68_31290: efflux RND transporter periplasmic adaptor subunit [K03585]
IGS68_06520: efflux RND transporter permease subunit [K18138]
IGS68_09585: efflux RND transporter permease subunit [K18138]
IGS68_12870: efflux RND transporter permease subunit [K18138]
IGS68_18155: efflux RND transporter permease subunit [K18138]
IGS68_19610: efflux RND transporter permease subunit [K18138]
IGS68_21030: multidrug efflux RND transporter permease subunit [K18138]
IGS68_23295: efflux RND transporter permease subunit [K18138]
IGS68_31295: multidrug efflux RND transporter permease subunit [K18138]
IGS68_12285: TolC family protein [K12340]
IGS68_12290: TolC family protein [K12340]
IGS68_12295: TolC family protein [K12340]
IGS68_12695: TolC family outer membrane protein [K12340]
lpxA (IGS68_13225): acyl-ACP--UDP-N-acetylglucosamine O-acyltransferase [K00677; EC 2.3.1.129]
